Organism: Pedobacter cryoconitis. Proteins placed by automatic annotation (unreviewed entries).

Other members. Genes: AY601_0439 (A0A127V824), AY601_3522 (A0A127VGL6)

Pathway: Fe-Mo cofactor biosynthesis (cofactor biosynthesis) in Pedobacter cryoconitis.
